Nucleotide excision repair - Sphaerochaeta associata
KEGG pathway sass03420
Organism: Sphaerochaeta associata (Prokaryotes > Bacteria > Spirochaetota > Sphaerochaeta)
Derived from the reference map by orthology, which does not show that the pathway is active here.
Class: Genetic Information Processing > Replication and repair

Genes:
  mfd (MUG09_06900): transcription-repair coupling factor [K03723; EC 5.6.2.4]
  uvrA (MUG09_08010): excinuclease ABC subunit UvrA [K03701]
  uvrB (MUG09_10275): excinuclease ABC subunit [K03702]
  uvrC (MUG09_04510): excinuclease ABC subunit UvrC [K03703]
  MUG09_06625: UvrD-helicase domain-containing protein [K03657; EC 5.6.2.4]
  MUG09_08795: ATP-dependent helicase [K03657; EC 5.6.2.4]
  MUG09_12135: UvrD-helicase domain-containing protein [K03657; EC 5.6.2.4]
  polA (MUG09_04710): DNA polymerase I [K02335; EC 2.7.7.7]
  ligA (MUG09_15580): NAD-dependent DNA ligase LigA [K01972; EC 6.5.1.2]
  MUG09_06850: DEAD/DEAH box helicase [K10843; EC 5.6.2.4]
